A KEGG organism pathway
Organism: Gimesia benthica (Prokaryotes > Bacteria > Planctomycetota > Gimesia)
The steps and any description are KEGG's general ones. This genome's genes are matched to them by orthology.

## Reaction sequence 1
(1) Tetrahydrofolate <=> 5,10-Methylenetetrahydrofolate. 5,10-Methylenetetrahydrofolate + Glycine + H2O <=> Tetrahydrofolate + L-Serine (R00945, EC 2.1.2.1). Catalysed by glycine hydroxymethyltransferase: F1728_03140.
(2) 5,10-Methylenetetrahydrofolate <=> 5,10-Methenyltetrahydrofolate. 5,10-Methylenetetrahydrofolate + NADP+ <=> 5,10-Methenyltetrahydrofolate + NADPH (R01220, EC 1.5.1.5). Catalysed by methylenetetrahydrofolate/methylenetetrahydromethanopterin dehydrogenase (NADP+): F1728_09270; methylenetetrahydrofolate dehydrogenase (NADP+) / methenyltetrahydrofolate cyclohydrolase: folD (F1728_26090).
(3) 5,10-Methenyltetrahydrofolate <=> 10-Formyltetrahydrofolate. 5,10-Methenyltetrahydrofolate + H2O <=> 10-Formyltetrahydrofolate + H+ (R01655, EC 3.5.4.9). Catalysed by methylenetetrahydrofolate dehydrogenase (NADP+) / methenyltetrahydrofolate cyclohydrolase: folD.
(4) 10-Formyltetrahydrofolate <=> Tetrahydrofolate. Tetrahydrofolate + Formate + ATP <=> ADP + Orthophosphate + 10-Formyltetrahydrofolate (R00943, EC 6.3.4.3). Catalysed by formate--tetrahydrofolate ligase: F1728_20740.

## Further reactions
- 5-Methyltetrahydrofolate <=> Tetrahydrofolate. 5-Methyltetrahydrofolate + L-Homocysteine <=> Tetrahydrofolate + L-Methionine (R00946, EC 2.1.1.13). Catalysed by 5-methyltetrahydrofolate--homocysteine methyltransferase: metH (F1728_30225).
- Tetrahydrofolate <=> 5,10-Methylenetetrahydrofolate. [Protein]-S8-aminomethyldihydrolipoyllysine + Tetrahydrofolate <=> Dihydrolipoylprotein + 5,10-Methylenetetrahydrofolate + Ammonia (R04125, EC 2.1.2.10). Catalysed by glycine cleavage system T protein (aminomethyltransferase): gcvT (F1728_08385).
- 5,10-Methylenetetrahydrofolate <=> Tetrahydrofolate. 5,10-Methylenetetrahydrofolate + dUMP + NADPH + H+ <=> Tetrahydrofolate + dTMP + NADP+ (R06613, EC 2.1.1.148). Catalysed by thymidylate synthase (FAD): thyX (F1728_16825).
- 5,10-Methylenetetrahydrofolate => 5-Methyltetrahydrofolate. 5-Methyltetrahydrofolate + NAD+ <=> 5,10-Methylenetetrahydrofolate + NADH + H+ (R07168, EC 1.5.1.54). Catalysed by methylenetetrahydrofolate reductase (NADH): metF (F1728_14120).
- 5,10-Methenyltetrahydrofolate => Folinic acid. Folinic acid <=> 5,10-Methenyltetrahydrofolate + H2O (R02300, EC 2.1.2.10). Catalysed by glycine cleavage system T protein (aminomethyltransferase): gcvT.
- 5,10-Methenyltetrahydrofolate => Tetrahydrofolate. 5'-Phosphoribosylglycinamide + 5,10-Methenyltetrahydrofolate + H2O <=> 5'-Phosphoribosyl-N-formylglycinamide + Tetrahydrofolate (R04326, EC 2.1.2.2). Catalysed by phosphoribosylglycinamide formyltransferase 1: purN (F1728_18170).
- 10-Formyltetrahydrofolate => Tetrahydrofolate. 10-Formyltetrahydrofolate + H2O <=> Formate + Tetrahydrofolate (R00944, EC 3.5.1.10). Catalysed by formyltetrahydrofolate deformylase: F1728_26415.
- 10-Formyltetrahydrofolate => Tetrahydrofolate. L-Methionyl-tRNA + 10-Formyltetrahydrofolate <=> Tetrahydrofolate + N-Formylmethionyl-tRNA (R03940, EC 2.1.2.9). Catalysed by methionyl-tRNA formyltransferase: F1728_18120.
- 10-Formyltetrahydrofolate <=> Tetrahydrofolate. 10-Formyltetrahydrofolate + 5'-Phosphoribosylglycinamide <=> Tetrahydrofolate + 5'-Phosphoribosyl-N-formylglycinamide (R04325, EC 2.1.2.2). Catalysed by phosphoribosylglycinamide formyltransferase 1: purN.
- 10-Formyltetrahydrofolate <=> Tetrahydrofolate. 10-Formyltetrahydrofolate + 1-(5'-Phosphoribosyl)-5-amino-4-imidazolecarboxamide <=> Tetrahydrofolate + 1-(5'-Phosphoribosyl)-5-formamido-4-imidazolecarboxamide (R04560, EC 2.1.2.3). Catalysed by phosphoribosylaminoimidazolecarboxamide formyltransferase / IMP cyclohydrolase: purH (F1728_29080).

Name of this pathway: One carbon pool by folate - Gimesia benthica
KEGG pathway gim00670
Class: Metabolism > Metabolism of cofactors and vitamins

## Modules complete in this genome
- C1-unit interconversion, prokaryotes (M00140)
- Glycine cleavage system (M00621)
